Organism: Achromobacter kerstersii. Proteins placed by automatic annotation (unreviewed entries).

Member: aconitate hydratase (EC 4.2.1.3); 2-methylcitrate dehydratase (EC 4.2.1.79). Genes: prpD_1 (LMG3441_01960, A0A6S6ZNS0)
  citrate = D-threo-isocitrate [RHEA:10336]
  (2S,3S)-2-methylcitrate = 2-methyl-cis-aconitate + H2O [RHEA:17725]
Member: aconitate hydratase (EC 4.2.1.3); 2-methylisocitrate dehydratase (EC 4.2.1.99). Genes: acnB (LMG3441_04970, A0A6S7AK41)
  citrate = D-threo-isocitrate [RHEA:10336]
  (2S,3R)-3-hydroxybutane-1,2,3-tricarboxylate = 2-methyl-cis-aconitate + H2O [RHEA:17941]
Member: methylisocitrate lyase (EC 4.1.3.30). Genes: prpB (LMG3441_01962, A0A6S6ZNS9)
  (2S,3R)-3-hydroxybutane-1,2,3-tricarboxylate = pyruvate + succinate [RHEA:16809]

Pathway: propanoate degradation (organic acid metabolism) in Achromobacter kerstersii.
